Membrane Lipid Metabolism in Colwellia chukchiensis CGMCC1 9127
Subsystem of EMBL GEMs Colwellia chukchiensis CGMCC1 9127, a genome-scale metabolic model of Colwellia chukchiensis CGMCC1 9127. It holds 57 reactions and 33 genes.
The model file names no subsystems; reactions are grouped by the subsystem or pathway that their identifiers have in BiGG, VMH, KEGG or MetaCyc, so a group may be only a fragment of its pathway.

1. Acyl-CoA dehydrogenase (butanoyl-CoA), EC 1.3.99.3
   Butanoyl-CoA + FAD <-> Crotonoyl-CoA + FADH2  (cytosol)
   Genes: WP_085283464.1 or WP_085284302.1 or WP_085284650.1 or WP_085284654.1

2. 3-hydroxyacyl-CoA dehydratase (3-hydroxybutanoyl-CoA), EC 4.2.1.55
   (S)-3-Hydroxybutanoyl-CoA <-> Crotonoyl-CoA + H2O  (cytosol)
   Genes: WP_085282551.1 or WP_085283593.1 or WP_085284940.1 or WP_085286211.1

3. Acyl-CoA dehydrogenase (hexanoyl-CoA), EC 1.3.99.3
   FAD + Hexanoyl-CoA (n-C6:0CoA) <-> FADH2 + Trans-Hex-2-enoyl-CoA  (cytosol)
   Genes: WP_085283464.1 or WP_085284302.1 or WP_085284650.1 or WP_085284654.1

4. 3-hydroxyacyl-CoA dehydratase (3-hydroxyhexanoyl-CoA), EC 4.2.1.74
   (S)-3-Hydroxyhexanoyl-CoA <-> H2O + Trans-Hex-2-enoyl-CoA  (cytosol)
   Genes: WP_085282551.1 or WP_085283593.1 or WP_085284180.1 or WP_085284940.1 or WP_085286211.1

5. Acyl-CoA dehydrogenase (octanoyl-CoA), EC 1.3.99.3
   FAD + Octanoyl-CoA (n-C8:0CoA) <-> FADH2 + Trans-Oct-2-enoyl-CoA  (cytosol)
   Genes: WP_085283464.1 or WP_085284302.1 or WP_085284650.1 or WP_085284654.1

6. 3-hydroxyacyl-CoA dehydratase (3-hydroxyoctanoyl-CoA), EC 4.2.1.74
   (S)-3-Hydroxyoctanoyl-CoA <-> H2O + Trans-Oct-2-enoyl-CoA  (cytosol)
   Genes: WP_085282551.1 or WP_085283593.1 or WP_085284180.1 or WP_085284940.1 or WP_085286211.1

7. Acyl-CoA dehydrogenase (dodecanoyl-CoA), EC 1.3.99.3
   Dodecanoyl-CoA (n-C12:0CoA) + FAD -> Trans-Dodec-2-enoyl-CoA + FADH2  (cytosol)
   Genes: WP_085283464.1 or WP_085284302.1 or WP_085284650.1 or WP_085284654.1

8. 3-hydroxyacyl-CoA dehydratase (3-hydroxydodecanoyl-CoA), EC 4.2.1.74
   (S)-3-Hydroxydodecanoyl-CoA <-> Trans-Dodec-2-enoyl-CoA + H2O  (cytosol)
   Genes: WP_085282551.1 or WP_085283593.1 or WP_085284940.1 or WP_085286211.1

9. Acyl-CoA dehydrogenase (tetradecanoyl-CoA), EC 1.3.99.3
   FAD + Tetradecanoyl-CoA (n-C14:0CoA) <-> FADH2 + Trans-Tetradec-2-enoyl-CoA  (cytosol)
   Genes: WP_085283464.1 or WP_085284302.1 or WP_085284650.1 or WP_085284654.1

10. 3-cis-2-trans-enoyl-CoA isomerase, EC 5.3.3.8
   Tetradecenoyl-CoA (n-C14:1CoA) <-> Trans-Tetradec-2-enoyl-CoA  (cytosol)
   Genes: WP_085283131.1 or WP_085283593.1 or WP_085284940.1 or WP_085286211.1

11. 3-hydroxyacyl-CoA dehydratase (3-hydroxytetradecanoyl-CoA), EC 4.2.1.74
   (S)-3-Hydroxytetradecanoyl-CoA <-> H2O + Trans-Tetradec-2-enoyl-CoA  (cytosol)
   Genes: WP_085282551.1 or WP_085283593.1 or WP_085284180.1 or WP_085284940.1 or WP_085286211.1

12. Acyl-CoA dehydrogenase (octadecanoyl-CoA)
   FAD + Stearoyl-CoA (n-C18:0CoA) <-> FADH2 + Trans-Octadec-2-enoyl-CoA  (cytosol)
   Genes: WP_085283464.1 or WP_085284302.1 or WP_085284650.1 or WP_085284654.1

13. 3-cis-2-trans-enoyl-CoA isomerase, EC 5.3.3.8
   Octadecenoyl-CoA (n-C18:1CoA) <-> Trans-Octadec-2-enoyl-CoA  (cytosol)
   Genes: WP_085283131.1 or WP_085283593.1 or WP_085284940.1 or WP_085286211.1

14. 3-hydroxyacyl-CoA dehydratase (3-hydroxyoctadecanoyl-CoA), EC 4.2.1.134
   (S)-3-Hydroxyoctadecanoyl-CoA <-> H2O + Trans-Octadec-2-enoyl-CoA  (cytosol)
   Genes: WP_085282551.1 or WP_085283593.1 or WP_085284940.1 or WP_085286211.1

15. 3-cis-2-trans-enoyl-CoA isomerase, EC 5.3.3.8
   Hexadecenoyl-CoA (n-C16:1CoA) <-> Trans-Hexadec-2-enoyl-CoA  (cytosol)
   Genes: WP_085283131.1 or WP_085283593.1 or WP_085284940.1 or WP_085286211.1

16. Acyl-CoA dehydrogenase (hexadecanoyl-CoA), EC 1.3.99.3
   FAD + Palmitoyl-CoA (n-C16:0CoA) <-> FADH2 + Trans-Hexadec-2-enoyl-CoA  (cytosol)
   Genes: WP_085283464.1 or WP_085284302.1 or WP_085284650.1 or WP_085284654.1

17. 3-hydroxyacyl-CoA dehydratase (3-hydroxyhexadecanoyl-CoA), EC 4.2.1.74
   (S)-3-Hydroxyhexadecanoyl-CoA <-> H2O + Trans-Hexadec-2-enoyl-CoA  (cytosol)
   Genes: WP_085282551.1 or WP_085283593.1 or WP_085284180.1 or WP_085284940.1 or WP_085286211.1

18. Phosphatidic acid synthase (Ecoli)
   Glycerol 3-phosphate + 0.14 Cis-hexadec-9-enoyl-[acyl-carrier protein] (n-C16:1) + 0.04 Myristoyl-ACP (n-C14:0ACP) + Cis-octadec-11-enoyl-[acyl-carrier protein] (n-C18:1) + 0.72 Palmitoyl-ACP (n-C16:0ACP) + 0.1 Cis-tetradec-7-enoyl-[acyl-carrier protein] (n-C14:1) -> 2 Acyl carrier protein + 0.02 Phosphatidate (E.coli)  (cytosol)
   Genes: WP_085283245.1 and WP_085285486.1

19. Acetyl-CoA ACP transacylase, EC 2.3.1.86
   Acyl carrier protein + Acetyl-CoA <-> Acetyl-ACP + CoA  (cytosol)
   Genes: WP_085282741.1 or WP_085282772.1 or WP_085282888.1 or WP_085284365.1 or (WP_077286054.1 and WP_085282888.1)

20. Beta-ketoacyl-ACP synthase, EC 2.3.1.86
   Acetyl-ACP + H+ + Malonyl-[acyl-carrier protein] -> Acyl carrier protein + Acetoacetyl-ACP + CO2  (cytosol)
   Genes: WP_085282741.1 or WP_085282772.1 or WP_085282888.1 or WP_085284365.1 or WP_085284586.1

21. Malonyl-CoA-ACP transacylase, EC 2.3.1.86
   Acyl carrier protein + Malonyl-CoA <-> CoA + Malonyl-[acyl-carrier protein]  (cytosol)
   Genes: WP_085284588.1 or (WP_077286054.1 and WP_085284588.1)

22. Beta-ketoacyl-ACP synthase (2), EC 2.3.1.180
   Acetyl-CoA + H+ + Malonyl-[acyl-carrier protein] -> Acetoacetyl-ACP + CO2 + CoA  (cytosol)
   Genes: WP_085282772.1 or WP_085282888.1

23. 3-hydroxy-myristoyl-ACP synthesis
   Dodecanoyl-ACP (n-C12:0ACP) + 2 H+ + Malonyl-[acyl-carrier protein] + NADPH -> (R)-3-Hydroxytetradecanoyl-[acyl-carrier protein] + Acyl carrier protein + CO2 + NADP+  (cytosol)
   Genes: (WP_085282741.1 and WP_085284587.1) or (WP_085284586.1 and WP_085284587.1)

24. Malonyl-ACP decarboxylase, EC 4.1.1.87
   H+ + Malonyl-[acyl-carrier protein] -> Acetyl-ACP + CO2  (cytosol)
   Genes: WP_085282741.1 or WP_085282772.1 or WP_085282888.1

25. CDP-Diacylglycerol synthetase (Ecoli)
   CTP + H+ + 0.02 Phosphatidate (E.coli) <-> Diphosphate + 0.02 CDPdiacylglycerol (E coli)  (cytosol)
   Genes: WP_085284273.1

26. Phosphatidylglycerol synthase (Ecoli)
   Glycerol 3-phosphate + 0.02 CDPdiacylglycerol (E coli) <-> CMP + H+ + 0.02 Phosphatidylglycerophosphate (Ecoli)  (cytosol)
   Genes: WP_085284599.1

27. Phosphatidylglycerol phosphate phosphatase (Ecoli), EC 3.1.3.27
   H2O + 0.02 Phosphatidylglycerophosphate (Ecoli) -> Phosphate + 0.02 Phosphatidylglycerol (Ecoli)  (cytosol)
   Genes: WP_085282452.1

28. Phosphatidylserine syntase (Ecoli)
   L-Serine + 0.02 CDPdiacylglycerol (E coli) <-> CMP + H+ + 0.02 Phosphatidylserine (Ecoli)  (cytosol)
   Genes: WP_085285438.1

29. Phosphatidylserine decarboxylase (Ecoli), EC 4.1.1.65
   H+ + 0.02 Phosphatidylserine (Ecoli) -> CO2 + 0.02 Phosphatidylethanolamine (ecoli)  (cytosol)
   Genes: WP_085283938.1

30. Acetyl-CoA C-acetyltransferase, EC 2.3.1.9
   2 Acetyl-CoA <-> Acetoacetyl-CoA + CoA  (cytosol)
   Genes: WP_085282549.1 or WP_085284795.1 or WP_085284939.1

31. 3-hydroxyacyl-CoA dehydrogenase (acetoacetyl-CoA), EC 1.1.1.35
   Acetoacetyl-CoA + H+ + NADH <-> (S)-3-Hydroxybutanoyl-CoA + NAD+  (cytosol)
   Genes: WP_085282551.1 or WP_085284940.1

32. 3-hydroxyacyl-CoA dehydrogenase (acetoacetyl-CoA), EC 1.1.1.35
   (S)-3-Hydroxybutanoyl-CoA + NAD+ -> Acetoacetyl-CoA + H+ + NADH  (cytosol)
   Genes: WP_085282551.1 or WP_085283131.1 or WP_085284940.1

33. 3-ketoacyl-CoA thiolase, EC 2.3.1.9
   Acetoacetyl-CoA + CoA -> 2 Acetyl-CoA  (cytosol)
   Genes: WP_085282549.1 or WP_085284939.1 or WP_085285528.1

34. Acetyl-CoA C-acyltransferase (butanoyl-CoA) (r), EC 2.3.1.9
   Acetyl-CoA + Butanoyl-CoA <-> 3-Oxohexanoyl-CoA + CoA  (cytosol)
   Genes: WP_085282549.1 or WP_085284939.1

35. 3-hydroxyacyl-CoA dehydrogenase (3-oxohexanoyl-CoA), EC 1.1.1.35
   3-Oxohexanoyl-CoA + H+ + NADH <-> (S)-3-Hydroxyhexanoyl-CoA + NAD+  (cytosol)
   Genes: WP_085282551.1 or WP_085284940.1

36. 3-hydroxyacyl-CoA dehydrogenase (3-oxohexanoyl-CoA), EC 1.1.1.35
   (S)-3-Hydroxyhexanoyl-CoA + NAD+ -> 3-Oxohexanoyl-CoA + H+ + NADH  (cytosol)
   Genes: WP_085282551.1 or WP_085283131.1 or WP_085284940.1

37. Acetyl-CoA C-acyltransferase (hexanoyl-CoA) (r), EC 2.3.1.9
   Acetyl-CoA + Hexanoyl-CoA (n-C6:0CoA) <-> 3-Oxooctanoyl-CoA + CoA  (cytosol)
   Genes: WP_085282549.1 or WP_085284939.1

38. 3-hydroxyacyl-CoA dehydrogenase (3-oxooctanoyl-CoA), EC 1.1.1.35
   3-Oxooctanoyl-CoA + H+ + NADH <-> (S)-3-Hydroxyoctanoyl-CoA + NAD+  (cytosol)
   Genes: WP_085282551.1 or WP_085284940.1

39. 3-hydroxyacyl-CoA dehydrogenase (3-oxooctanoyl-CoA), EC 1.1.1.35
   (S)-3-Hydroxyoctanoyl-CoA + NAD+ -> 3-Oxooctanoyl-CoA + H+ + NADH  (cytosol)
   Genes: WP_085282551.1 or WP_085283131.1 or WP_085284940.1

40. Acetyl-CoA C-acyltransferase (octanoyl-CoA) (r), EC 2.3.1.9
   Acetyl-CoA + Octanoyl-CoA (n-C8:0CoA) <-> 3-Oxodecanoyl-CoA + CoA  (cytosol)
   Genes: WP_085282549.1 or WP_085284939.1

41. 3-hydroxyacyl-CoA dehydrogenase (3-oxodecanoyl-CoA), EC 1.1.1.35
   3-Oxodecanoyl-CoA + H+ + NADH <-> (S)-3-Hydroxydecanoyl-CoA + NAD+  (cytosol)
   Genes: WP_085282551.1 or WP_085284940.1

42. 3-hydroxyacyl-CoA dehydratase (3-hydroxydecanoyl-CoA), EC 4.2.1.74
   (S)-3-Hydroxydecanoyl-CoA <-> Trans-Dec-2-enoyl-CoA + H2O  (cytosol)
   Genes: WP_085282551.1 or WP_085283593.1 or WP_085284180.1 or WP_085284940.1 or WP_085286211.1

43. Acyl-CoA dehydrogenase (decanoyl-CoA), EC 1.3.99.3
   Decanoyl-CoA (n-C10:0CoA) + FAD <-> Trans-Dec-2-enoyl-CoA + FADH2  (cytosol)
   Genes: WP_085283464.1 or WP_085284302.1 or WP_085284650.1 or WP_085284654.1

44. 3-hydroxyacyl-CoA dehydrogenase (3-oxodecanoyl-CoA), EC 1.1.1.35
   (S)-3-Hydroxydecanoyl-CoA + NAD+ -> 3-Oxodecanoyl-CoA + H+ + NADH  (cytosol)
   Genes: WP_085282551.1 or WP_085283131.1 or WP_085284940.1

45. Acetyl-CoA C-acyltransferase (dodecanoyl-CoA) (r), EC 2.3.1.9
   Acetyl-CoA + Dodecanoyl-CoA (n-C12:0CoA) <-> 3-Oxotetradecanoyl-CoA + CoA  (cytosol)
   Genes: WP_085282549.1 or WP_085284939.1

46. 3-hydroxyacyl-CoA dehydrogenase (3-oxotetradecanoyl-CoA), EC 1.1.1.35
   3-Oxotetradecanoyl-CoA + H+ + NADH <-> (S)-3-Hydroxytetradecanoyl-CoA + NAD+  (cytosol)
   Genes: WP_085282551.1 or WP_085284940.1

47. 3-hydroxyacyl-CoA dehydrogenase (3-oxotetradecanoyl-CoA), EC 1.1.1.35
   (S)-3-Hydroxytetradecanoyl-CoA + NAD+ -> 3-Oxotetradecanoyl-CoA + H+ + NADH  (cytosol)
   Genes: WP_085282551.1 or WP_085283131.1 or WP_085284940.1

48. Acetyl-CoA C-acyltransferase (tetradecanoyl-CoA) (r), EC 2.3.1.9
   Acetyl-CoA + Tetradecanoyl-CoA (n-C14:0CoA) <-> 3-Oxohexadecanoyl-CoA + CoA  (cytosol)
   Genes: WP_085282549.1 or WP_085284939.1

49. 3-hydroxyacyl-CoA dehydrogenase (3-oxohexadecanoyl-CoA), EC 1.1.1.35
   3-Oxohexadecanoyl-CoA + H+ + NADH <-> (S)-3-Hydroxyhexadecanoyl-CoA + NAD+  (cytosol)
   Genes: WP_085282551.1 or WP_085284940.1

50. 3-hydroxyacyl-CoA dehydrogenase (3-oxohexadecanoyl-CoA), EC 1.1.1.35
   (S)-3-Hydroxyhexadecanoyl-CoA + NAD+ -> 3-Oxohexadecanoyl-CoA + H+ + NADH  (cytosol)
   Genes: WP_085282551.1 or WP_085283131.1 or WP_085284940.1

51. Acetyl-CoA acyltransferase (hexadecanoyl-CoA), (r)
   3-Oxooctadecanoyl-CoA + CoA <-> Acetyl-CoA + Palmitoyl-CoA (n-C16:0CoA)  (cytosol)
   Genes: WP_085282549.1 or WP_085284939.1

52. Acetyl-CoA carboxylase, EC 6.4.1.2
   Acetyl-CoA + ATP + Bicarbonate -> ADP + H+ + Malonyl-CoA + Phosphate  (cytosol)
   Genes: WP_085282749.1 and WP_085284284.1 and WP_085284924.1 and WP_085284925.1

53. Acetyl-CoA C-acyltransferase (decanoyl-CoA) (r), EC 2.3.1.9
   3-Oxododecanoyl-CoA + CoA -> Acetyl-CoA + Decanoyl-CoA (n-C10:0CoA)  (cytosol)
   Genes: WP_085282549.1 or WP_085284939.1

54. 3-hydroxyacyl-CoA dehydrogenase (3-oxododecanoyl-CoA), EC 1.1.1.35
   3-Oxododecanoyl-CoA + H+ + NADH <-> (S)-3-Hydroxydodecanoyl-CoA + NAD+  (cytosol)
   Genes: WP_085282551.1 or WP_085284940.1

55. 3-hydroxyacyl-CoA dehydrogenase (3-oxododecanoyl-CoA), EC 1.1.1.35
   (S)-3-Hydroxydodecanoyl-CoA + NAD+ -> 3-Oxododecanoyl-CoA + H+ + NADH  (cytosol)
   Genes: WP_085282551.1 or WP_085283131.1 or WP_085284940.1

56. 3-hydroxyacyl-CoA dehydrogenase (3-oxooctadecanoyl-CoA), peroxisomal, EC 1.1.1.35
   3-Oxooctadecanoyl-CoA + H+ + NADH <-> (S)-3-Hydroxyoctadecanoyl-CoA + NAD+  (cytosol)
   Genes: WP_085282551.1 or WP_085284940.1

57. 3-hydroxyacyl-CoA dehydrogenase (3-oxooctadecanoyl-CoA), EC 1.1.1.35
   (S)-3-Hydroxyoctadecanoyl-CoA + NAD+ -> 3-Oxooctadecanoyl-CoA + H+ + NADH  (cytosol)
   Genes: WP_085282551.1 or WP_085283131.1 or WP_085284940.1

Genes: WP_085282549.1, WP_085284795.1, WP_085284939.1, WP_085282749.1, WP_085284284.1, WP_085284924.1, WP_085284925.1, WP_085283464.1, WP_085284302.1, WP_085284650.1, WP_085284654.1, WP_085282741.1, WP_085282772.1, WP_085282888.1, WP_085284365.1, WP_077286054.1, WP_085283131.1, WP_085283593.1, WP_085284940.1, WP_085286211.1, WP_085284273.1, WP_085282551.1, WP_085284180.1, WP_085284586.1, WP_085284587.1, WP_085285528.1, WP_085284588.1, WP_085283245.1, WP_085285486.1, WP_085282452.1, WP_085284599.1, WP_085283938.1, WP_085285438.1